AGORA2 Bifidobacterium adolescentis ERR1203960: Glutamate metabolism
Organism: Bifidobacterium adolescentis ERR1203960
6 reactions and 8 genes.

1. glutamate racemase (GLUR), EC 5.1.1.3
   D-Glutamate <=> L-glutamate  (cytosol)
   Genes: ERR1203960.contigs.RAST.CDS.1802
   MetaNetX MNXR31606

2. Glutamine Synthetase (GLNS), EC 6.3.1.2
   ATP + L-glutamate + Ammonium => ADP + L-glutamine + H+ + phosphate  (cytosol)
   Genes: ERR1203960.contigs.RAST.CDS.1743 or ERR1203960.contigs.RAST.CDS.1466
   Rhea 16172; KEGG R00253; MetaNetX MNXR100024

3. glutaminase (GLUN), EC 1.4.1.13, 1.4.7.1, 3.5.1.2, 3.5.1.38, 4.3.3.6, 6.3.4.2, 6.3.5.2, 6.3.5.4, 6.3.5.5
   L-glutamine + H2O => L-glutamate + Ammonium  (cytosol)
   Genes: ERR1203960.contigs.RAST.CDS.1533
   Rhea 15892; KEGG R00256; MetaNetX MNXR100030

4. Glutamate Decarboxylase (GLUDC), EC 4.1.1.15
   L-glutamate + H+ => 4-Aminobutanoate + CO2  (cytosol)
   Genes: ERR1203960.contigs.RAST.CDS.177
   Rhea 17788; KEGG R00261; MetaNetX MNXR95942

5. glutamate dehydrogenase (NADP) (GLUDy), EC 1.4.1.4
   L-glutamate + H2O + NADP+ <=> 2-Oxoglutarate + H+ + NADPH + Ammonium  (cytosol)
   Genes: ERR1203960.contigs.RAST.CDS.780
   MetaNetX MNXR82980

6. L-Glutamate:NADP+ oxidoreductase (transaminating) (GLUOX), EC 1.4.1.13
   2 L-glutamate + NADP+ <=> 2-Oxoglutarate + L-glutamine + H+ + NADPH  (cytosol)
   Genes: ERR1203960.contigs.RAST.CDS.1254 and ERR1203960.contigs.RAST.CDS.1255
   MetaNetX MNXR31609